Tetrahydrofolate biosynthesis in Nitrobacter vulgaris

Class: Cofactor biosynthesis. Proteins placed by automatic annotation (unreviewed entries).

Sub-pathway: 2-amino-4-hydroxy-6-hydroxymethyl-7,8-dihydropteridine diphosphate from 7,8-dihydroneopterin triphosphate
Step 3 of 4: dihydroneopterin aldolase (EC 4.1.2.25). Genes: B2M20_11985 (A0A1V4HY56)
  7,8-dihydroneopterin = 6-hydroxymethyl-7,8-dihydropterin + glycolaldehyde [RHEA:10540]

Sub-pathway: 7,8-dihydrofolate from 2-amino-4-hydroxy-6-hydroxymethyl-7,8-dihydropteridine diphosphate and 4-aminobenzoate
Step 1 of 2: dihydropteroate synthase (EC 2.5.1.15). Genes: B2M20_11980 (A0A1V4HXC8)
  (7,8-dihydropterin-6-yl)methyl diphosphate + 4-aminobenzoate = 7,8-dihydropteroate + diphosphate [RHEA:19949]
Step 2 of 2: tetrahydrofolate synthase (EC 6.3.2.17); dihydrofolate synthase (EC 6.3.2.12). Genes: B2M20_00275 (A0A1V4I3C1)
  (6S)-5,6,7,8-tetrahydrofolyl-(gamma-L-Glu)(n) + L-glutamate + ATP = (6S)-5,6,7,8-tetrahydrofolyl-(gamma-L-Glu)(n+1) + ADP + phosphate + H(+) [RHEA:10580]
  7,8-dihydropteroate + L-glutamate + ATP = 7,8-dihydrofolate + ADP + phosphate + H(+) [RHEA:23584]
  (6R)-5,10-methylenetetrahydrofolyl-(gamma-L-Glu)(n) + L-glutamate + ATP = (6R)-5,10-methylenetetrahydrofolyl-(gamma-L-Glu)(n+1) + ADP + phosphate + H(+) [RHEA:51912]
  10-formyltetrahydrofolyl-(gamma-L-Glu)(n) + L-glutamate + ATP = 10-formyltetrahydrofolyl-(gamma-L-Glu)(n+1) + ADP + phosphate + H(+) [RHEA:51904]

Sub-pathway: 5,6,7,8-tetrahydrofolate from 7,8-dihydrofolate
Step 1 of 1: dihydrofolate reductase (EC 1.5.1.3). Genes: B2M20_12510 (A0A1V4HWU2)
  (6S)-5,6,7,8-tetrahydrofolate + NADP(+) = 7,8-dihydrofolate + NADPH + H(+) [RHEA:15009]

Not placed at a step:
Other members. Genes: B2M20_11990 (A0A1V4HX40)
